Organism: Methylotenera versatilis 301, genome GCF_000093025.1 (Betaproteobacteria); 9 of 9 orthologous groups of one pathway present.

- LpxA, Acyl-[acyl carrier protein]--UDP-N-acetylglucosamine O-acyltransferase (COG1043; EC 2.3.1.129): M301_RS06745 (WP_013148021.1, 260 aa)
- LpxC, UDP-3-O-acyl-N-acetylglucosamine deacetylase (COG0774; EC 3.5.1.108): M301_RS12175 (WP_013149085.1, 309 aa)
- LpxD, UDP-3-O-[3-hydroxymyristoyl] glucosamine N-acyltransferase (COG1044; EC 2.3.1.191): M301_RS06735 (WP_013148019.1, 345 aa)
- LpxB, Lipid A disaccharide synthetase (COG0763; EC 2.4.1.182): M301_RS06750 (WP_013148022.1, 377 aa)
- LpxK, Tetraacyldisaccharide-1-P 4'-kinase (Lipid A 4'-kinase) (COG1663; EC 2.7.1.130): M301_RS03405 (WP_013147364.1, 339 aa)
- KdsA, 3-deoxy-D-manno-octulosonic acid (KDO) 8-phosphate synthase (COG2877; EC 2.5.1.55): M301_RS11405 (WP_013148936.1, 279 aa)
- KdsB, CMP-2-keto-3-deoxyoctulosonic acid synthetase (COG1212; EC 2.7.7.38): M301_RS03415 (WP_013147366.1, 255 aa)
- KdtA, 3-deoxy-D-manno-octulosonic-acid transferase (COG1519; EC 2.4.99.12;EC 2.4.99.13): M301_RS13730 (WP_013149384.1, 417 aa)
- LpxP, Palmitoleoyl-ACP: Kdo2-lipid-IV acyltransferase (COG1560; EC 2.3.1.242): M301_RS10260 (WP_148218599.1, 294 aa)

Pathway or system: Lipid A biosynthesis.
